Bacterial secretion system - Shewanella avicenniae
KEGG pathway savi03070
Organism: Shewanella avicenniae (Prokaryotes > Bacteria > other Gammaproteobacteria > Shewanella)
Genes are placed on KEGG's reference pathway by orthology. The organism may not use every step.
Only part of this genome's gene assignments is listed here.
Class: Environmental Information Processing > Membrane transport

[Genes]
  gspC (JYB87_17705): general secretion pathway protein C [K02452]
  gspD (JYB87_17700): general secretion pathway protein D [K02453]
  gspE (JYB87_17695): general secretion pathway protein E [K02454; EC 7.4.2.8]
  gspF (JYB87_17690): general secretion pathway protein F [K02455]
  gspG (JYB87_17685): general secretion pathway protein G [K02456]
  gspH (JYB87_17680): general secretion pathway protein H [K02457]
  gspI (JYB87_17675): general secretion pathway protein I [K02458]
  gspJ (JYB87_17670): general secretion pathway protein J [K02459]
  gspK (JYB87_17665): general secretion pathway protein K [K02460]
  gspL (JYB87_17660): general secretion pathway protein L [K02461]
  secA (JYB87_01715): preprotein translocase subunit SecA [K03070; EC 7.4.2.8]
  secB (JYB87_00220): preprotein translocase subunit SecB [K03071]
  secD (JYB87_11730): preprotein translocase subunit SecD [K03072]
  secE (JYB87_17490): preprotein translocase subunit SecE [K03073]
  secF (JYB87_11725): preprotein translocase subunit SecF [K03074]
  secG (JYB87_04495): preprotein translocase subunit SecG [K03075]
  secY (JYB87_17325): preprotein translocase subunit SecY [K03076]
  ffh (JYB87_05640): signal recognition particle subunit SRP54 [K03106; EC 3.6.5.4]
  ftsY (JYB87_17735): fused signal recognition particle receptor [K03110]
  tatA (JYB87_16905): sec-independent protein translocase protein TatA [K03116]
  tatB (JYB87_16900): sec-independent protein translocase protein TatB [K03117]
  tatC (JYB87_16895): sec-independent protein translocase protein TatC [K03118]
  yajC (JYB87_11735): preprotein translocase subunit YajC [K03210]
  yidC (JYB87_18600): YidC/Oxa1 family membrane protein insertase [K03217]
